Glycine biosynthesis in Marinoscillum furvescens DSM 4134

Class: Amino-acid biosynthesis. Proteins placed by automatic annotation (unreviewed entries).

Sub-pathway: glycine from L-serine
Step 1 of 1: glycine hydroxymethyltransferase (EC 2.1.2.1). Genes: glyA (C7460_10524, A0A3D9L460)
  (6R)-5,10-methylene-5,6,7,8-tetrahydrofolate + glycine + H2O = (6S)-5,6,7,8-tetrahydrofolate + L-serine [RHEA:15481]
